# Nucleotide metabolism > purines > phosphotransfers > guanylate kinase

Organism: Physcomitrium patens
Source: MapMan bin assignment (PLAZA 5.0)

Genes assigned to this bin (7):
Pp3c4_22430, LOC112281849, LOC112288027, LOC112280695, Pp3s46_30, LOC112285014, LOC112290064

Identifier: 6.1.4.2
Parent bin: Nucleotide metabolism > purines > phosphotransfers
